One subsystem of Mesotoga_infera (FreilichLab/Supplementary_methanogenesis), a genome-scale metabolic model of Mesotoga infera: 10 reactions and 5 genes.
The model file names no subsystems; reactions are grouped by the subsystem or pathway that their identifiers have in BiGG, VMH, KEGG or MetaCyc, so a group may be only a fragment of its pathway.

1. 2,3,4,5-Tetrahydrodipicolinate:NADP+ oxidoreductase, EC 1.3.1.26
   H+ + Dihydrodipicolinate + NADPH => NADP + tetrahydrodipicolinate  (cytosol_0)

2. Acetyl-CoA:L-2,3,4,5-tetrahydrodipicolinate N2-acetyltransferase, EC 2.3.1.89
   tetrahydrodipicolinate + H2O + Acetyl-CoA <=> CoA + L-2-Acetamido-6-oxopimelate  (cytosol_0)
   Genes: fig_6666666_929605_peg_42

3. Acetyl-L,L-diaminopimelate aminotransferase, EC 2.6.1.-
   L-Glutamate + L-2-Acetamido-6-oxopimelate => N-acetyl-LL-2,6-diaminopimelate + 2-Oxoglutarate  (cytosol_0)

4. N Succinyl L 2 6 diaminoheptanedioate 2 oxoglutarate amino transferase, EC 2.6.1.17
   N-Succinyl-L-2,6-diaminopimelate + 2-Oxoglutarate <=> L-Glutamate + N-Succinyl-L-2-amino-6-oxopimelate  (cytosol_0)
   Genes: fig_6666666_929605_peg_44

5. N6-Acetyl-LL-2,6-diaminoheptanedioate amidohydrolase, EC 3.5.1.47
   N-acetyl-LL-2,6-diaminopimelate + H2O <=> LL-2,6-Diaminopimelate + Acetate  (cytosol_0)
   Genes: fig_6666666_929605_peg_2636

6. LL-2,6-Diaminoheptanedioate 2-epimerase, EC 5.1.1.7
   LL-2,6-Diaminopimelate <=> meso-2,6-Diaminopimelate  (cytosol_0)
   Genes: fig_6666666_929605_peg_39

7. UDP N acetylmuramoyl L alanyl D glutamate L meso 2 6 diaminoheptanedioate gamma ligase ADP forming, EC 6.3.2.13
   UDP-N-acetylmuramoyl-L-alanyl-D-glutamate + ATP + meso-2,6-Diaminopimelate => H+ + ADP + Phosphate + UDP-N-acetylmuramoyl-L-alanyl-D-gamma-glutamyl-meso-2-6-diaminopimelate  (cytosol_0)

8. UDP N acetylmuramoyl L alanyl D glutamyl meso 2 6 diaminoheptanedioate D alanyl D alanine ligaseADP forming, EC 6.3.2.10, 6.3.2.15
   ATP + Ala-Ala + UDP-N-acetylmuramoyl-L-alanyl-D-gamma-glutamyl-meso-2-6-diaminopimelate => H+ + ADP + UDP-N-acetylmuramoyl-L-alanyl-D-glutamyl-6-carboxy-L-lysyl-D-alanyl- D-alanine + Phosphate  (cytosol_0)

9. meso 2 6 diaminoheptanedioate carboxy lyase L lysine forming, EC 4.1.1.20
   H+ + meso-2,6-Diaminopimelate => CO2 + L-Lysine  (cytosol_0)
   Genes: fig_6666666_929605_peg_45

10. rxn03012, EC 3.5.99.-
   L-2-Amino-6-oxopimelate => H+ + tetrahydrodipicolinate + H2O  (cytosol_0)

Genes: fig_6666666_929605_peg_45, fig_6666666_929605_peg_44, fig_6666666_929605_peg_2636, fig_6666666_929605_peg_39, fig_6666666_929605_peg_42

Subsystem: Lysine biosynthesis